Organism: Oryza sativa japonica
Source: OryzaCyc PMN 17 (computationally predicted pathway/genome database)

Reaction steps:
1. Saturated-Fatty-Acyl-ACPs + MALONYL-ACP + H+ => B-KETOACYL-ACP + CO2 + ACP (EC 2.3.1.179, 2.3.1.41)
   enzyme: beta-ketoacyl-[acyl-carrier-protein] synthase II, encoded by Os02g0196900, Os04g0445700, Os06g0196600
2. B-KETOACYL-ACP + NADPH + H+ => OH-ACYL-ACP + NADP+ (EC 1.1.1.100)
   enzyme: 3-oxoacyl-[acyl-carrier-protein] reductase, encoded by Os02g0557700, Os12g0242700, Os01g0930900, Os08g0510400, Os04g0376300, Os11g0438700, Os02g0503500
3. OH-ACYL-ACP => TRANS-D2-ENOYL-ACP + H2O (EC 4.2.1.59)
   enzyme: 3-hydroxyacyl-[acyl-carrier-protein] dehydratase, encoded by Os05g0185700, Os08g0225000, Os05g0435700
4. TRANS-D2-ENOYL-ACP + NADH + H+ => Saturated-Fatty-Acyl-ACPs + NAD+ (EC 1.3.1.9)
   enzyme: enoyl-[acyl-carrier-protein] reductase (NADH), encoded by Os09g0277800, Os08g0485400, Os08g0327400
5. NADPH + TRANS-D2-ENOYL-ACP + H+ => Saturated-Fatty-Acyl-ACPs + NADP+ (EC 1.3.1.10, 1.3.1.104, 1.3.1.39)
   enzyme: enoyl-[acyl-carrier-protein] reductase (NADPH, Si-specific), encoded by Os12g0102100, Os11g0102500
   follows step 3

Genes (18): Os02g0196900, Os04g0445700, Os06g0196600, Os02g0557700, Os12g0242700, Os01g0930900, Os08g0510400, Os04g0376300, Os11g0438700, Os02g0503500, OJ1111_A10.13, Os08g0225000, Os05g0435700, Os09g0277800, Os08g0485400, Os08g0327400, Os12g0102100, Os11g0102500

The pathway described above is: fatty acid elongation--saturated

Identifier: FASYN-ELONG-PWY
Pathway class: Fatty Acid Biosynthesis
Linked pathways: Acetoacetyl-ACPs -> fatty acid biosynthesis initiation (type II)
References: PMID 8910376, 14523010, 11566998, 9022698, 19933806, 20055482, 22039545, 22232178, 22244758, 22820244, 11007778

Summary:
Supporting evidence for this pathway in Oryza sativa Japonica Group: This pathway is on the list of Common Viridiplantae Pathways (CVP) generated for the COMET project, which includes pathways that are thought to be present in all or most Viridiplantae species including algae. All UPP pathways are automatically imported into databases regardless of Pathologic predictions. Summary from MetaCyc: This pathway shows the reactions that constitute one turn of a cycle that lengthens the chain of an acyl-[acyl-carrier protein] molecule by two carbons. The pathway is fed acetoacetyl-[acp] (see Pathway superpathway of fatty acid biosynthesis initiation), which is a substrate of the second reaction shown here. The products of multiple turns of this cycle are drawn off to become components of fatty acid-containing compounds, such as phospholipids, lipid A, and lipoproteins. They comprise saturated fatty acids such as dodecanoate (dodecanoate), tetradecanoate (tetradecanoate), palmitate (hexadecanoate), and stearate (octadecanoate). In Escherichia coli, of the four reactions involved in a cycle of fatty-acid elongation, two are catalyzed by more that one enzyme. These function preferentially on substrates of different chain length. They also act differentially on saturated and unsaturated substrates [PMID 8910376]. The first reaction in the sequence, the condensation reaction, is catalyzed in Escherichia coli by three enzymes, FabB, FabF, and FabH. However, FabH initiates fatty-acid synthesis: it uses only acetyl-[acp] as a substrate, and is thus not included in this pathway (see Pathway superpathway of fatty acid biosynthesis initiation) [PMID 14523010]. Other organisms may use other initiation enzymes, such as FabY. Bacteria such as Escherichia coli also contain unsaturated fatty acids. These are formed by a pathway that branches at the level of the 10-carbon intermediate (see (5Z)-dodecenoate biosynthesis I) [PMID 14527277, 8246839]. FabB, but not FabF, participates in the synthesis of unsaturated fatty acids [PMID 11566998]. The activity of FabF, and hence the fraction of fatty acids that are saturated, is modultated by temperature. However, the distribution of the flow of synthesis that proceeds to saturated vs. unsaturated fatty acids is determined mostly by the activities of FabA and FabZ [PMID 8910376]. The final step of the cycle, the reductase, is known to be catalzed by enzymes that utilize either NADH, or NADPH, or both [PMID 9022698]. The Escherichia coli FabI can use both cofactors, although the activity with NADH was shown to be over 17-fold higher than with NADPH [PMID 9022698]. FabV and FabK are NADH-specific. FabV enzymes are common in Gram-negative bacteria, and have been described from multiple organisms, including Pseudomonas aeruginosa [PMID 19933806], Burkholderia mallei [PMID 20055482], Xanthomonas oryzae [PMID 22039545], Aliivibrio fischeri [PMID 22232178], and Yersinia pestis [PMID 22244758]. FabK enzymes are found only in some Gram-positive bacteria such as Streptococcus pneumoniae [PMID 10910344, 12487627] and Porphyromonas gingivalis [PMID 22820244]. Another isoform, FabL, which is found in Bacillus subtilis and some other Gram-positive bacteria, uses only NADPH [PMID 11007778].
